Organism: Tripterygium wilfordii
Source: MapMan bin assignment (PLAZA 5.0)

Genes assigned to this bin (3):
- TWI74G0216
- TWI38G1550
- TWI38G1008

MapMan bin: Cytoskeleton organisation > microfilament network > actin polymerisation > SCAR/WAVE ARP2/3-activating complex > component SCAR
Identifier: 20.2.2.2.4
Parent bin: Cytoskeleton organisation > microfilament network > actin polymerisation > SCAR/WAVE ARP2/3-activating complex
